Protein homeostasis > ubiquitin-proteasome system > ubiquitin-fold protein conjugation > CULLIN-based E3 ubiquitin ligase activities > CUL4-based E3 ubiquitin ligase complexes > DCAF substrate adaptor component activities > COP10-DET1 substrate adaptor module > component *(COP10)
Solanum tuberosum, MapMan bin assignment (Mercator4 v7, UniTato)

Identifier: 19.2.2.12.5.3.21.1
Parent bin: Protein homeostasis > ubiquitin-proteasome system > ubiquitin-fold protein conjugation > CULLIN-based E3 ubiquitin ligase activities > CUL4-based E3 ubiquitin ligase complexes > DCAF substrate adaptor component activities > COP10-DET1 substrate adaptor module

Genes assigned to this bin (1):
- Soltu.DM.01G001370
